Malonyl-CoA biosynthesis in Peribacillus deserti

Class: Lipid metabolism. Proteins placed by automatic annotation (unreviewed entries).

Sub-pathway: malonyl-CoA from acetyl-CoA
Step 1 of 1: biotin carboxylase (EC 6.3.4.14). Genes: accC (CUU66_14495, A0A2N5M463)
  N(6)-biotinyl-L-lysyl-[protein] + hydrogencarbonate + ATP = N(6)-carboxybiotinyl-L-lysyl-[protein] + ADP + phosphate + H(+) [RHEA:13501]
Step 1 of 1: acetyl-CoA carboxytransferase (EC 2.1.3.15). Genes: accD (CUU66_03775, A0A2N5M9Z1), accA (CUU66_03780, A0A2N5MA27)
  N(6)-carboxybiotinyl-L-lysyl-[protein] + acetyl-CoA = N(6)-biotinyl-L-lysyl-[protein] + malonyl-CoA [RHEA:54728]
